Pathway: Lysine degradation - Cuniculiplasma divulgatum
KEGG pathway cdiv00310
Organism: Cuniculiplasma divulgatum (Prokaryotes > Archaea > Thermoplasmatota > Cuniculiplasma)
Projected from a reference pathway through KEGG orthologs, so not all of it need apply to this organism.
Class: Metabolism > Amino acid metabolism

## Reactions
- 5-Oxopentanoate <=> Glutarate. 5-Oxopentanoate + NAD+ + H2O <=> Glutarate + NADH + H+ (R02401, EC 1.2.1.20). Catalysed by succinate-semialdehyde dehydrogenase / glutarate-semialdehyde dehydrogenase: CPM_0344.
- Acetoacetyl-CoA => Acetyl-CoA. 2 Acetyl-CoA <=> CoA + Acetoacetyl-CoA (R00238, EC 2.3.1.9). Catalysed by acetyl-CoA C-acetyltransferase: CPM_0195, CPM_0852, CPM_1362.
- Enzyme N6-(dihydrolipoyl)lysine => Enzyme N6-(lipoyl)lysine. Enzyme N6-(dihydrolipoyl)lysine + NAD+ <=> Enzyme N6-(lipoyl)lysine + NADH + H+ (R07618, EC 1.8.1.4). Catalysed by dihydrolipoyl dehydrogenase: CPM_0087, CPM_0219.
